Organism: Nonomuraea longispora. Proteins placed by automatic annotation (unreviewed entries).

Member: gamma-glutamyltransferase (EC 2.3.2.2); glutathione gamma-glutamate hydrolase (EC 3.4.19.13). Genes: ggt (E1267_37645, A0A4V2XIN1)
  an N-terminal (5-L-glutamyl)-[peptide] + an alpha-amino acid = 5-L-glutamyl amino acid + an N-terminal L-alpha-aminoacyl-[peptide] [RHEA:23904]
  an S-substituted glutathione + H2O = an S-substituted L-cysteinylglycine + L-glutamate [RHEA:59468]
  glutathione + H2O = L-cysteinylglycine + L-glutamate [RHEA:28807]

Pathway: glutathione metabolism (sulfur metabolism) in Nonomuraea longispora.
